Organism: Amborella trichopoda
Source: MapMan bin assignment (PLAZA 5.0)

Adenosine dimethylase (1):
ATR0618G264

Adenosine dimethylase (1):
ATR0665G185

Adenosine dimethylase (1):
ATR0757G055

Guanosine methyltransferase (1):
ATR0561G198

C/D small nucleolar ribonucleoprotein (snoRNP) complex (7):
ATR0068G071, ATR0618G381, ATR0665G227, ATR0680G265, ATR0686G022, ATR0804G019, ATR1089G045

MapMan bin: Protein biosynthesis > ribosome biogenesis > rRNA biosynthesis > post-transcriptional rRNA modification > methylation
Identifier: 17.1.1.2.1
Parent bin: Protein biosynthesis > ribosome biogenesis > rRNA biosynthesis > post-transcriptional rRNA modification
Child terms with annotated genes: Protein biosynthesis > ribosome biogenesis > rRNA biosynthesis > post-transcriptional rRNA modification > methylation > rRNA adenosine dimethylase (DIM1A) (1); Protein biosynthesis > ribosome biogenesis > rRNA biosynthesis > post-transcriptional rRNA modification > methylation > rRNA adenosine dimethylase (DIM1B) (1); Protein biosynthesis > ribosome biogenesis > rRNA biosynthesis > post-transcriptional rRNA modification > methylation > rRNA adenosine dimethylase (PFC) (1); Protein biosynthesis > ribosome biogenesis > rRNA biosynthesis > post-transcriptional rRNA modification > methylation > rRNA guanosine methyltransferase (RID2/Bud23/WBSCR22) (1); Protein biosynthesis > ribosome biogenesis > rRNA biosynthesis > post-transcriptional rRNA modification > methylation > C/D small nucleolar ribonucleoprotein (snoRNP) rRNA methylation complex (7)
